Vitamin B12 metabolism in Ruthenibacterium lactatiformans 668
Subsystem of AGORA2 Ruthenibacterium lactatiformans 668, a genome-scale metabolic model of Ruthenibacterium lactatiformans 668, version 2.01. It holds 20 reactions and 10 genes.

1. Cobinamide adenyltransferase, EC 2.5.1.17
   ATP + Cobinamide + H+ <-> Adenosyl cobinamide + triphosphate(5-)  (cytosol)
   Genes: ASJ35_RS11545
   MetaNetX MNXR81868

2. Adenosyl cobinamide kinase, EC 2.7.1.156
   Adenosyl cobinamide + ATP -> Adenosyl cobinamide phosphate + ADP + H+  (cytosol)
   Genes: ASJ35_RS06020
   MetaNetX MNXR81559

3. Adenosyl cobinamide phosphate guanyltransferase, EC 2.7.1.156
   Adenosyl cobinamide phosphate + GTP + H+ -> Adenosine-GDP-cobinamide + Diphosphate  (cytosol)
   Genes: ASJ35_RS06020
   MetaNetX MNXR356

4. Adenosylcobalamin 5-phosphate synthase, EC 3.1.3.73
   Adenosine-GDP-cobinamide + N1-(alpha-D-ribosyl)-5,6-dimethylbenzimidazole -> Adenosylcobalamin + GMP + H+  (cytosol)
   Genes: ASJ35_RS06015
   MetaNetX MNXR81563

5. Adenosyl cobinamide kinase (GTP), EC 2.7.1.156
   Adenosyl cobinamide + GTP -> Adenosyl cobinamide phosphate + GDP + H+  (cytosol)
   Genes: ASJ35_RS06020
   MetaNetX MNXR85460

6. precorrin-2 C20-methyltransferase, EC 2.1.1.130
   S-Adenosyl-L-methionine + cobalt-precorrin 2 -> S-Adenosyl-L-homocysteine + cobalt-precorrin 3 + H+  (cytosol)
   Genes: ASJ35_RS19405
   MetaNetX MNXR82029

7. precorrin-3B C17-methyltransferase, EC 2.1.1.131
   S-Adenosyl-L-methionine + cobalt-precorrin 3 -> S-Adenosyl-L-homocysteine + cobalt-precorrin 4  (cytosol)
   Genes: ASJ35_RS06045
   MetaNetX MNXR68567

8. precorrin-4 C11-methyltransferase, EC 2.1.1.133
   S-Adenosyl-L-methionine + cobalt-precorrin 4 -> S-Adenosyl-L-homocysteine + cobalt-precorrin 5 + H+  (cytosol)
   Genes: ASJ35_RS06055
   MetaNetX MNXR68568

9. precorrin-8X methylmutase, EC 5.4.1.2
   cobalt-precorrin 8 <-> Cobyrinate  (cytosol)
   Genes: ASJ35_RS05985
   MetaNetX MNXR82041

10. Oxygen Independent coproporphyrinogen-III oxidase, EC 1.3.99.22
   2 S-Adenosyl-L-methionine + Coproporphyrinogen III -> 2 CO2 + 2 5-Deoxyadenosine + 2 L-methionine + Protoporphyrinogen IX  (cytosol)
   MetaNetX MNXR1273

11. cob(I)yrinic acid a,c-diamide adenosyltransferase, EC 2.5.1.17
   ATP + Cob(I)yrinate a,c diamide + H+ -> Adenosyl cobyrinate diamide + triphosphate(5-)  (cytosol)
   Genes: ASJ35_RS11545
   MetaNetX MNXR82082

12. adenosylcobyric acid synthase (glutamine-hydrolysing), EC 6.3.5.10
   Adenosyl cobyrinate diamide + 4 ATP + 4 L-glutamine + 4 H2O -> adenosyl-cobyric acid + 4 ADP + 4 L-glutamate + 4 H+ + 4 phosphate  (cytosol)
   Genes: ASJ35_RS05990
   MetaNetX MNXR81554

13. adenosylcobinamide-phosphate synthase, EC 6.3.1.10
   adenosyl-cobyric acid + 1-Aminopropan-2-ol + ATP -> Adenosyl cobinamide + ADP + H+ + phosphate  (cytosol)
   Genes: ASJ35_RS06000
   MetaNetX MNXR81553

14. adenosylcobinamide-phosphate synthase, EC 6.3.1.10
   adenosyl-cobyric acid + D-1-Aminopropan-2-ol O-phosphate + ATP -> Adenosyl cobinamide phosphate + ADP + H+ + phosphate  (cytosol)
   Genes: ASJ35_RS06000
   MetaNetX MNXR469

15. precorrin-3B C17-methyltransferase, EC 2.1.1.131
   S-Adenosyl-L-methionine + Precorrin 3B -> S-Adenosyl-L-homocysteine + 3 H+ + Precorrin 4  (cytosol)
   Genes: ASJ35_RS06045
   MetaNetX MNXR4114

16. precorrin-4 C11-methyltransferase, EC 2.1.1.133
   S-Adenosyl-L-methionine + Precorrin 4 -> S-Adenosyl-L-homocysteine + H+ + Precorrin 5  (cytosol)
   Genes: ASJ35_RS06055
   MetaNetX MNXR4113

17. precorrin-2 C20-methyltransferase, EC 2.1.1.130
   S-Adenosyl-L-methionine + dihydrosirohydrochlorin -> S-Adenosyl-L-homocysteine + H+ + Precorrin 3 A  (cytosol)
   Genes: ASJ35_RS19405
   MetaNetX MNXR4115

18. precorrin-8X methylmutase, EC 5.4.1.2
   H+ + Precorrin 8 -> Hydrogenobyrinate  (cytosol)
   Genes: ASJ35_RS05985
   MetaNetX MNXR83577

19. alpha-ribazole 5-phosphate phosphatase, EC 3.1.3.-
   N1-(5-Phospho-alpha-D-ribosyl)-5,6-dimethylbenzimidazole + H2O -> phosphate + N1-(alpha-D-ribosyl)-5,6-dimethylbenzimidazole  (cytosol)
   MetaNetX MNXR4671

20. threonine-phosphate decarboxylase, EC 4.1.1.81
   H+ + L-Threonine O-3-phosphate -> D-1-Aminopropan-2-ol O-phosphate + CO2  (cytosol)
   Genes: ASJ35_RS05995
   MetaNetX MNXR5061

Genes: ASJ35_RS06020, ASJ35_RS06000, ASJ35_RS05990, ASJ35_RS06015, ASJ35_RS11545, ASJ35_RS19405, ASJ35_RS06045, ASJ35_RS06055, ASJ35_RS05985, ASJ35_RS05995